Pyridoxal 5'-phosphate salvage in Pseudideonella sakaiensis

Class: Cofactor metabolism. Proteins placed by automatic annotation (unreviewed entries).

Sub-pathway: pyridoxal 5'-phosphate from pyridoxine 5'-phosphate
Step 1 of 1: pyridoxal 5'-phosphate synthase (EC 1.4.3.5). Genes: pdxH (ISF6_1491, A0A0K8NZB9)
  pyridoxine 5'-phosphate + O2 = pyridoxal 5'-phosphate + H2O2 [RHEA:15149]
  pyridoxamine 5'-phosphate + O2 + H2O = pyridoxal 5'-phosphate + H2O2 + NH4(+) [RHEA:15817]
